COPS6
Organism: Homo sapiens

Predicted complexes listed under this subunit:
1. COPS2, COPS6 [hu.MAP2]
2. COPS2, GPS1, COPS6, COPS5, LRR1, COPS8, COPS4, COPS7B, COPS7A, COPS3 [hu.MAP2]
3. COPS2, GPS1, COPS6, COPS5, COPS8, COPS4, COPS7B, COPS7A, COPS3 [Compleat, Havugimana2012; PMID 9707402]